# Circadian rhythm - fly - Misgurnus anguillicaudatus (oriental weatherfish)
KEGG pathway manu04711
Organism: Misgurnus anguillicaudatus (oriental weatherfish) (Eukaryotes > Animals > Fishes > Cypriniformes)
The steps and any description are KEGG's general ones. This genome's genes are matched to them by orthology.
Class: Organismal Systems > Environmental adaptation

Interactions and regulation (reference wiring, genes placed by orthology):
* csnk1e changes state to csnk1e.
* csnk1e changes state to csnk1e.
* csnk1e inhibits the complex of bmal1a/bmal1b + clocka/clockb.
* The complex of bmal1a/bmal1b + clocka/clockb induces expression of hlfb group (hlfb, hlfa, dbpb, dbpa, 141351205 [HLF]).
* hlfb group induces expression of clocka/clockb and bmal1a/bmal1b.

Genes:
* clocka (129429221): circadian locomoter output cycles protein kaput isoform X1 [K02223; EC 2.3.1.48]
* clockb (129444734): clock circadian regulator b isoform X1 [K02223; EC 2.3.1.48]
* bmal1a (129433976): basic helix-loop-helix ARNT like 1a isoform X1 [K02296]
* bmal1b (129450741): basic helix-loop-helix ARNT like 1b isoform X1 [K02296]
* gsk3bb (129444143): glycogen synthase kinase 3 beta, genome duplicate b [K03083; EC 2.7.11.26]
* gsk3ba (129452476): glycogen synthase kinase-3 beta isoform X1 [K03083; EC 2.7.11.26]
* csnk1e (129420302): casein kinase I [K08960; EC 2.7.11.1]
* hlfb (129421229): HLF transcription factor, PAR bZIP family member b isoform X1 [K09057]
* hlfa (129436732): HLF transcription factor, PAR bZIP family member a [K09057]
* dbpb (129448257): D site albumin promoter binding protein b [K09057]
* dbpa (129455906): D site albumin promoter binding protein a [K09057]
* 141351205: hepatic leukemia factor-like [K09057]
* atxn2l (129436309): ataxin-2 [K23625]
* atxn2 (129440573): ataxin-2 [K23625]
* lsm12b (129421223): protein LSM12 [K23643]
* lsm12a (129436400): protein LSM12 [K23643]
